One subsystem of AGORA2 Paeniclostridium sordellii W2967, a genome-scale metabolic model of Paeniclostridium sordellii W2967, version 2.01: 150 reactions and 129 genes (part 2 of 2).
Reactions are grouped by the subsystem they have in other AGORA2 strains.

- Glycylleucine [extracellular] + H+ [extracellular] -> Glycylleucine [cytoplasm] + H+ [cytoplasm]. Transport of Glycylleucine by the Apical Pept1 Amino Acid Transporters, encoded by Paeniclostridium_sordellii_W2967__.RAST.CDS.2683 or Paeniclostridium_sordellii_W2967__.RAST.CDS.2681 or Paeniclostridium_sordellii_W2967__.RAST.CDS.2682 or Paeniclostridium_sordellii_W2967__.RAST.CDS.302 or Paeniclostridium_sordellii_W2967__.RAST.CDS.688 or Paeniclostridium_sordellii_W2967__.RAST.CDS.1332 or Paeniclostridium_sordellii_W2967__.RAST.CDS.3058 or Paeniclostridium_sordellii_W2967__.RAST.CDS.1327 or Paeniclostridium_sordellii_W2967__.RAST.CDS.2678 or Paeniclostridium_sordellii_W2967__.RAST.CDS.2677.
- ATP [cytoplasm] + Glycyl-L-methionine [extracellular] + H2O [cytoplasm] -> ADP [cytoplasm] + Glycyl-L-methionine [cytoplasm] + H+ [cytoplasm] + phosphate [cytoplasm]. Glycyl-L-methionine transport via ABC system, encoded by Paeniclostridium_sordellii_W2967__.RAST.CDS.2683 or Paeniclostridium_sordellii_W2967__.RAST.CDS.2681 or Paeniclostridium_sordellii_W2967__.RAST.CDS.2682 or Paeniclostridium_sordellii_W2967__.RAST.CDS.1327 or Paeniclostridium_sordellii_W2967__.RAST.CDS.3058 or Paeniclostridium_sordellii_W2967__.RAST.CDS.1332 or Paeniclostridium_sordellii_W2967__.RAST.CDS.2677 or Paeniclostridium_sordellii_W2967__.RAST.CDS.2678 or Paeniclostridium_sordellii_W2967__.RAST.CDS.688 or Paeniclostridium_sordellii_W2967__.RAST.CDS.302.
- ATP [cytoplasm] + Glycylphenylalanine [extracellular] + H2O [cytoplasm] -> ADP [cytoplasm] + Glycylphenylalanine [cytoplasm] + H+ [cytoplasm] + phosphate [cytoplasm]. Glycyl-L-phenylalanine transport via ABC system, encoded by Paeniclostridium_sordellii_W2967__.RAST.CDS.2683 or Paeniclostridium_sordellii_W2967__.RAST.CDS.2681 or Paeniclostridium_sordellii_W2967__.RAST.CDS.2682 or Paeniclostridium_sordellii_W2967__.RAST.CDS.2677 or Paeniclostridium_sordellii_W2967__.RAST.CDS.2678 or Paeniclostridium_sordellii_W2967__.RAST.CDS.3058 or Paeniclostridium_sordellii_W2967__.RAST.CDS.1327 or Paeniclostridium_sordellii_W2967__.RAST.CDS.1332 or Paeniclostridium_sordellii_W2967__.RAST.CDS.688 or Paeniclostridium_sordellii_W2967__.RAST.CDS.302.
- ATP [cytoplasm] + Glycylproline [extracellular] + H2O [cytoplasm] -> ADP [cytoplasm] + Glycylproline [cytoplasm] + H+ [cytoplasm] + phosphate [cytoplasm]. Glycyl-L-proline transport via ABC system, encoded by Paeniclostridium_sordellii_W2967__.RAST.CDS.2683 or Paeniclostridium_sordellii_W2967__.RAST.CDS.2681 or Paeniclostridium_sordellii_W2967__.RAST.CDS.2682 or Paeniclostridium_sordellii_W2967__.RAST.CDS.1327 or Paeniclostridium_sordellii_W2967__.RAST.CDS.3058 or Paeniclostridium_sordellii_W2967__.RAST.CDS.1332 or Paeniclostridium_sordellii_W2967__.RAST.CDS.2677 or Paeniclostridium_sordellii_W2967__.RAST.CDS.2678 or Paeniclostridium_sordellii_W2967__.RAST.CDS.688 or Paeniclostridium_sordellii_W2967__.RAST.CDS.302.
- ATP [cytoplasm] + Glycyl-L-tyrosine [extracellular] + H2O [cytoplasm] -> ADP [cytoplasm] + Glycyl-L-tyrosine [cytoplasm] + H+ [cytoplasm] + phosphate [cytoplasm]. Glycyl-L-tyrosine transport via ABC system, encoded by Paeniclostridium_sordellii_W2967__.RAST.CDS.2683 or Paeniclostridium_sordellii_W2967__.RAST.CDS.2681 or Paeniclostridium_sordellii_W2967__.RAST.CDS.2682 or Paeniclostridium_sordellii_W2967__.RAST.CDS.302 or Paeniclostridium_sordellii_W2967__.RAST.CDS.688 or Paeniclostridium_sordellii_W2967__.RAST.CDS.2678 or Paeniclostridium_sordellii_W2967__.RAST.CDS.2677 or Paeniclostridium_sordellii_W2967__.RAST.CDS.1332 or Paeniclostridium_sordellii_W2967__.RAST.CDS.3058 or Paeniclostridium_sordellii_W2967__.RAST.CDS.1327.
- Glycine [extracellular] + H+ [extracellular] -> Glycine [cytoplasm] + H+ [cytoplasm]. glycine transport in via proton symport, encoded by Paeniclostridium_sordellii_W2967__.RAST.CDS.638.
- Glycine [extracellular] + Sodium [extracellular] <-> Glycine [cytoplasm] + Sodium [cytoplasm]. glycine reversible transport via sodium symport, encoded by Paeniclostridium_sordellii_W2967__.RAST.CDS.1425 or Paeniclostridium_sordellii_W2967__.RAST.CDS.219.
- H2O [extracellular] <-> H2O [cytoplasm]. H2O Transport via Diffusion, no gene assigned.
- Hydrogen [cytoplasm] <-> Hydrogen [extracellular]. hydrogen transport, no gene assigned.
- ATP [cytoplasm] + H2O [cytoplasm] + Protoheme [extracellular] -> ADP [cytoplasm] + H+ [cytoplasm] + Protoheme [cytoplasm] + phosphate [cytoplasm]. Heme transport via ABC system (EC 3.6.3.41), no gene assigned.
- ATP [cytoplasm] + H2O [cytoplasm] + hexanesulfonate [extracellular] -> ADP [cytoplasm] + H+ [cytoplasm] + hexanesulfonate [cytoplasm] + phosphate [cytoplasm]. hexanesulfonate transport via ABC system, encoded by Paeniclostridium_sordellii_W2967__.RAST.CDS.3308 and Paeniclostridium_sordellii_W2967__.RAST.CDS.2078 and unknown gene.
- ATP [cytoplasm] + H2O [cytoplasm] + Hg2+ [cytoplasm] -> ADP [cytoplasm] + H+ [cytoplasm] + Hg2+ [extracellular] + phosphate [cytoplasm]. Mercury (Hg+2) ABC transporter, encoded by Paeniclostridium_sordellii_W2967__.RAST.CDS.2457 or Paeniclostridium_sordellii_W2967__.RAST.CDS.481 or Paeniclostridium_sordellii_W2967__.RAST.CDS.3160 or Paeniclostridium_sordellii_W2967__.RAST.CDS.2852.
- H+ [extracellular] + L-histidine [extracellular] <-> H+ [cytoplasm] + L-histidine [cytoplasm]. L-histidine reversible transport via proton symport, no gene assigned.
- Hypoxanthine [extracellular] -> Hypoxanthine [cytoplasm]. Hypoxanthine transport irreversible, encoded by Paeniclostridium_sordellii_W2967__.RAST.CDS.2297 or Paeniclostridium_sordellii_W2967__.RAST.CDS.2905 or Paeniclostridium_sordellii_W2967__.RAST.CDS.2903.
- H+ [extracellular] + L-isoleucine [extracellular] <-> H+ [cytoplasm] + L-isoleucine [cytoplasm]. L-isoleucine reversible transport via proton symport, encoded by Paeniclostridium_sordellii_W2967__.RAST.CDS.2059 or Paeniclostridium_sordellii_W2967__.RAST.CDS.1308 or Paeniclostridium_sordellii_W2967__.RAST.CDS.651 or Paeniclostridium_sordellii_W2967__.RAST.CDS.2166.
- H+ [extracellular] + Indole [extracellular] <-> H+ [cytoplasm] + Indole [cytoplasm]. Indole transport via proton symport, reversible, no gene assigned.
- H+ [extracellular] + Inosine [extracellular] <-> H+ [cytoplasm] + Inosine [cytoplasm]. Inosine Transport in via Proton Symport, Reversible, encoded by Paeniclostridium_sordellii_W2967__.RAST.CDS.261 or Paeniclostridium_sordellii_W2967__.RAST.CDS.273.
- ATP [cytoplasm] + H2O [cytoplasm] + Isethionic acid [extracellular] -> ADP [cytoplasm] + H+ [cytoplasm] + Isethionic acid [cytoplasm] + phosphate [cytoplasm]. isethionate transport via ABC system, encoded by Paeniclostridium_sordellii_W2967__.RAST.CDS.3308 and unknown gene and Paeniclostridium_sordellii_W2967__.RAST.CDS.2078.
- H+ [extracellular] + Isobutyrate, 2-Methylpropanoate [extracellular] <-> H+ [cytoplasm] + Isobutyrate, 2-Methylpropanoate [cytoplasm]. Isobutyrate transport via proton symport, no gene assigned.
- H+ [extracellular] + Isocaproate [extracellular] <-> H+ [cytoplasm] + Isocaproate [cytoplasm]. Isocaproate transport via proton symport, no gene assigned.
- H+ [extracellular] + Isovalerate, 3-Methylbutanoate [extracellular] <-> H+ [cytoplasm] + Isovalerate, 3-Methylbutanoate [cytoplasm]. Isovalerate transport via proton symport, no gene assigned.
- L-cysteate(1-) [extracellular] + ATP [cytoplasm] + H2O [cytoplasm] -> L-cysteate(1-) [cytoplasm] + ADP [cytoplasm] + H+ [cytoplasm] + phosphate [cytoplasm]. L-cysteate transport via ABC system, encoded by unknown gene and Paeniclostridium_sordellii_W2967__.RAST.CDS.2078 and Paeniclostridium_sordellii_W2967__.RAST.CDS.3308.
- H+ [extracellular] + L-leucine [extracellular] <-> H+ [cytoplasm] + L-leucine [cytoplasm]. L-leucine reversible transport via proton symport, encoded by Paeniclostridium_sordellii_W2967__.RAST.CDS.2059 or Paeniclostridium_sordellii_W2967__.RAST.CDS.1308 or Paeniclostridium_sordellii_W2967__.RAST.CDS.651 or Paeniclostridium_sordellii_W2967__.RAST.CDS.2166.
- H+ [extracellular] + L-lysine [extracellular] <-> H+ [cytoplasm] + L-lysine [cytoplasm]. L-lysine reversible transport via proton symport, encoded by Paeniclostridium_sordellii_W2967__.RAST.CDS.2514.
- Maltose [extracellular] + Phosphoenolpyruvate [cytoplasm] -> Maltose 6-phosphate [cytoplasm] + Pyruvate [cytoplasm]. maltose transport via PEP:Pyr PTS, encoded by Paeniclostridium_sordellii_W2967__.RAST.CDS.1876 and unknown gene and (Paeniclostridium_sordellii_W2967__.RAST.CDS.1002 or Paeniclostridium_sordellii_W2967__.RAST.CDS.2721) and (Paeniclostridium_sordellii_W2967__.RAST.CDS.2721 or Paeniclostridium_sordellii_W2967__.RAST.CDS.1002).
- D-Mannose [extracellular] + Phosphoenolpyruvate [cytoplasm] -> D-Mannose 6-phosphate [cytoplasm] + Pyruvate [cytoplasm]. D-mannose transport via PEP:Pyr PTS, encoded by Paeniclostridium_sordellii_W2967__.RAST.CDS.1884 and Paeniclostridium_sordellii_W2967__.RAST.CDS.1876 and unknown genes.
- ATP [cytoplasm] + H2O [cytoplasm] + L-methionyl-L-alanine [extracellular] -> ADP [cytoplasm] + H+ [cytoplasm] + L-methionyl-L-alanine [cytoplasm] + phosphate [cytoplasm]. L-methionyl-L-alanine transport via ABC system, encoded by Paeniclostridium_sordellii_W2967__.RAST.CDS.2683 or Paeniclostridium_sordellii_W2967__.RAST.CDS.2681 or Paeniclostridium_sordellii_W2967__.RAST.CDS.2682 or Paeniclostridium_sordellii_W2967__.RAST.CDS.302 or Paeniclostridium_sordellii_W2967__.RAST.CDS.688 or Paeniclostridium_sordellii_W2967__.RAST.CDS.1332 or Paeniclostridium_sordellii_W2967__.RAST.CDS.1327 or Paeniclostridium_sordellii_W2967__.RAST.CDS.3058 or Paeniclostridium_sordellii_W2967__.RAST.CDS.2678 or Paeniclostridium_sordellii_W2967__.RAST.CDS.2677.
- H+ [extracellular] + L-methionine [extracellular] <-> H+ [cytoplasm] + L-methionine [cytoplasm]. L-methionine reversible transport via proton symport, no gene assigned.
- Menaquinone 7 [extracellular] -> Menaquinone 7 [cytoplasm]. Menaquinone secretion (menaquinone 7), no gene assigned.
- D-Mannitol [extracellular] + Phosphoenolpyruvate [cytoplasm] -> D-Mannitol 1-phosphate [cytoplasm] + Pyruvate [cytoplasm]. mannitol transport via PEP:Pyr PTS, encoded by unknown gene and Paeniclostridium_sordellii_W2967__.RAST.CDS.1876 and unknown genes.
- H+ [extracellular] + Mn2+ [extracellular] -> H+ [cytoplasm] + Mn2+ [cytoplasm]. manganese transport in via proton symport, no gene assigned.
- ATP [cytoplasm] + H2O [cytoplasm] + 3-(n-Morpholino)Propanesulfonic Acid [extracellular] -> ADP [cytoplasm] + H+ [cytoplasm] + 3-(n-Morpholino)Propanesulfonic Acid [cytoplasm] + phosphate [cytoplasm]. MOPS transport via ABC system, encoded by Paeniclostridium_sordellii_W2967__.RAST.CDS.2078 and unknown gene and Paeniclostridium_sordellii_W2967__.RAST.CDS.3308.
- ATP [cytoplasm] + H2O [cytoplasm] + methanesulfonate [extracellular] -> ADP [cytoplasm] + H+ [cytoplasm] + methanesulfonate [cytoplasm] + phosphate [cytoplasm]. methanesulfonate transport via ABC system (periplasm), encoded by unknown gene and Paeniclostridium_sordellii_W2967__.RAST.CDS.2078 and Paeniclostridium_sordellii_W2967__.RAST.CDS.3308.
- H+ [cytoplasm] + Nicotinate [cytoplasm] <-> H+ [extracellular] + Nicotinate [extracellular]. Nicotinic acid transport by proton symport reversible, no gene assigned.
- H+ [extracellular] + Sodium [cytoplasm] <-> H+ [cytoplasm] + Sodium [extracellular]. Sodium Proton Antiporter (H:Na Is 1:1), encoded by Paeniclostridium_sordellii_W2967__.RAST.CDS.478 or (unknown gene and (Paeniclostridium_sordellii_W2967__.RAST.CDS.419 or Paeniclostridium_sordellii_W2967__.RAST.CDS.930 or Paeniclostridium_sordellii_W2967__.RAST.CDS.1069)).
- Ammonium [extracellular] <-> Ammonium [cytoplasm]. Transport of Ammonium ion (EC 3.2.1.18), no gene assigned.
- O2 [extracellular] -> O2 [cytoplasm]. O2 transport in via diffusion, no gene assigned.
- H+ [extracellular] + phenylacetate [extracellular] <-> H+ [cytoplasm] + phenylacetate [cytoplasm]. phenylacetate transport in via proton symporter, no gene assigned.
- ATP [cytoplasm] + H2O [cytoplasm] + Lead [cytoplasm] -> ADP [cytoplasm] + H+ [cytoplasm] + Lead [extracellular] + phosphate [cytoplasm]. Lead (Pb+2) ABC transporter, encoded by Paeniclostridium_sordellii_W2967__.RAST.CDS.2457 or Paeniclostridium_sordellii_W2967__.RAST.CDS.481 or Paeniclostridium_sordellii_W2967__.RAST.CDS.2852 or Paeniclostridium_sordellii_W2967__.RAST.CDS.3160.
- H+ [extracellular] + L-phenylalanine [extracellular] <-> H+ [cytoplasm] + L-phenylalanine [cytoplasm]. L-phenylalanine reversible transport via proton symport, no gene assigned.
- H+ [extracellular] + keto-phenylpyruvate [extracellular] <-> H+ [cytoplasm] + keto-phenylpyruvate [cytoplasm]. Phenylpyruvate transport in via proton symport reversible, no gene assigned.
- ATP [cytoplasm] + H2O [cytoplasm] + phosphate [extracellular] -> ADP [cytoplasm] + H+ [cytoplasm] + 2 phosphate [cytoplasm]. phosphate transport via ABC system (EC 3.6.3.27), encoded by Paeniclostridium_sordellii_W2967__.RAST.CDS.2621 and Paeniclostridium_sordellii_W2967__.RAST.CDS.2622 and Paeniclostridium_sordellii_W2967__.RAST.CDS.2623 and (Paeniclostridium_sordellii_W2967__.RAST.CDS.2624 or Paeniclostridium_sordellii_W2967__.RAST.CDS.1593).
- 3 Sodium [extracellular] + phosphate [extracellular] -> 3 Sodium [cytoplasm] + phosphate [cytoplasm]. PIt7ir, encoded by Paeniclostridium_sordellii_W2967__.RAST.CDS.938 or Paeniclostridium_sordellii_W2967__.RAST.CDS.2635 or Paeniclostridium_sordellii_W2967__.RAST.CDS.2379 or Paeniclostridium_sordellii_W2967__.RAST.CDS.1438.
- Sodium [extracellular] + (R)-Pantothenate [extracellular] -> Sodium [cytoplasm] + (R)-Pantothenate [cytoplasm]. Pantothenate sodium symporter, encoded by Paeniclostridium_sordellii_W2967__.RAST.CDS.94.
- H+ [cytoplasm] + Propionate [cytoplasm] <-> H+ [extracellular] + Propionate [extracellular]. Propionate transport via proton symport reversible, no gene assigned.
- ATP [cytoplasm] + H2O [cytoplasm] + L-proline [extracellular] -> ADP [cytoplasm] + H+ [cytoplasm] + phosphate [cytoplasm] + L-proline [cytoplasm]. L-proline transport via ABC system, encoded by Paeniclostridium_sordellii_W2967__.RAST.CDS.1643.
- H+ [extracellular] + L-proline [extracellular] <-> H+ [cytoplasm] + L-proline [cytoplasm]. L-Proline Reversible Transport via Proton Symport, no gene assigned.
- ATP [cytoplasm] + H2O [cytoplasm] + Putrescine [extracellular] -> ADP [cytoplasm] + H+ [cytoplasm] + phosphate [cytoplasm] + Putrescine [cytoplasm]. Putrescine-ABC transport (EC 3.6.3.31), encoded by (Paeniclostridium_sordellii_W2967__.RAST.CDS.3292 or Paeniclostridium_sordellii_W2967__.RAST.CDS.782) and Paeniclostridium_sordellii_W2967__.RAST.CDS.3290 and unknown gene and Paeniclostridium_sordellii_W2967__.RAST.CDS.3291 and unknown gene and (Paeniclostridium_sordellii_W2967__.RAST.CDS.1642 or Paeniclostridium_sordellii_W2967__.RAST.CDS.3289) and unknown gene.
- ATP [cytoplasm] + H2O [cytoplasm] + Ubiquinone-8 [extracellular] -> ADP [cytoplasm] + H+ [cytoplasm] + phosphate [cytoplasm] + Ubiquinone-8 [cytoplasm]. Ubiquinone-8 uptake via ABC transporter, no gene assigned.
- H+ [extracellular] + Riboflavin [extracellular] <-> H+ [cytoplasm] + Riboflavin [cytoplasm]. riboflavin transport in via proton symport reversible, encoded by Paeniclostridium_sordellii_W2967__.RAST.CDS.2942.
- Phosphoenolpyruvate [cytoplasm] + Salicin [extracellular] -> Pyruvate [cytoplasm] + Salicin 6-phosphate [cytoplasm]. salicin transport via PEP:Pyr PTS, encoded by unknown genes and Paeniclostridium_sordellii_W2967__.RAST.CDS.1876 and unknown genes.
- Phosphoenolpyruvate [cytoplasm] + D-glucitol [extracellular] -> Pyruvate [cytoplasm] + D-Sorbitol 6-phosphate [cytoplasm]. D sorbitol transport via PEPPyr PTS, encoded by unknown gene and Paeniclostridium_sordellii_W2967__.RAST.CDS.1876 and unknown genes.
- H+ [extracellular] + L-serine [extracellular] <-> H+ [cytoplasm] + L-serine [cytoplasm]. L-serine reversible transport via proton symport, encoded by Paeniclostridium_sordellii_W2967__.RAST.CDS.638.
- ATP [cytoplasm] + H2O [cytoplasm] + Siroheme [extracellular] -> ADP [cytoplasm] + H+ [cytoplasm] + phosphate [cytoplasm] + Siroheme [cytoplasm]. Siroheme transport via ABC system, no gene assigned.
- H+ [extracellular] + sulfate [extracellular] <-> H+ [cytoplasm] + sulfate [cytoplasm]. sulfate transport in via proton symport, encoded by Paeniclostridium_sordellii_W2967__.RAST.CDS.2277.
- ATP [cytoplasm] + H2O [cytoplasm] + Spermidine [extracellular] -> ADP [cytoplasm] + H+ [cytoplasm] + phosphate [cytoplasm] + Spermidine [cytoplasm]. spermidine transport via ABC system (EC 3.6.3.31), encoded by unknown gene and (Paeniclostridium_sordellii_W2967__.RAST.CDS.3289 or Paeniclostridium_sordellii_W2967__.RAST.CDS.1642) and unknown gene and Paeniclostridium_sordellii_W2967__.RAST.CDS.3290 and (Paeniclostridium_sordellii_W2967__.RAST.CDS.782 or Paeniclostridium_sordellii_W2967__.RAST.CDS.3292) and Paeniclostridium_sordellii_W2967__.RAST.CDS.3291 and unknown gene.
- H+ [extracellular] + Succinate [extracellular] <-> H+ [cytoplasm] + Succinate [cytoplasm]. succinate transport via proton symport, no gene assigned.
- Phosphoenolpyruvate [cytoplasm] + Sucrose [extracellular] -> Pyruvate [cytoplasm] + Sucrose 6-phosphate [cytoplasm]. sucrose transport via PEP:Pyr PTS (EC 2.7.1.69), encoded by Paeniclostridium_sordellii_W2967__.RAST.CDS.1876 and unknown genes.
- ATP [cytoplasm] + H2O [cytoplasm] + sulfoacetate [extracellular] -> ADP [cytoplasm] + H+ [cytoplasm] + phosphate [cytoplasm] + sulfoacetate [cytoplasm]. sulfoacetate transport via ABC system, encoded by Paeniclostridium_sordellii_W2967__.RAST.CDS.3308 and Paeniclostridium_sordellii_W2967__.RAST.CDS.2078 and unknown gene.
- ATP [cytoplasm] + H2O [cytoplasm] + Taurine [extracellular] -> ADP [cytoplasm] + H+ [cytoplasm] + phosphate [cytoplasm] + Taurine [cytoplasm]. taurine transport via ABC system (EC 3.6.3.36), encoded by Paeniclostridium_sordellii_W2967__.RAST.CDS.2078 and unknown gene and Paeniclostridium_sordellii_W2967__.RAST.CDS.3308.
- H+ [extracellular] + Thymidine [extracellular] <-> H+ [cytoplasm] + Thymidine [cytoplasm]. Thymidine Transport in via Proton Symport Reversible, encoded by Paeniclostridium_sordellii_W2967__.RAST.CDS.261 or Paeniclostridium_sordellii_W2967__.RAST.CDS.273.
- ATP [cytoplasm] + H2O [cytoplasm] + Thiamin [extracellular] -> ADP [cytoplasm] + H+ [cytoplasm] + phosphate [cytoplasm] + Thiamin [cytoplasm]. thiamine transport via ABC system, no gene assigned.
- H+ [extracellular] + L-threonine [extracellular] <-> H+ [cytoplasm] + L-threonine [cytoplasm]. L-threonine reversible transport via proton symport, no gene assigned.
- Phosphoenolpyruvate [cytoplasm] + Trehalose [extracellular] -> Pyruvate [cytoplasm] + alpha,alpha-Trehalose 6-phosphate [cytoplasm]. trehalose transport via PEP:Pyr PTS (EC 2.7.1.69), encoded by Paeniclostridium_sordellii_W2967__.RAST.CDS.1876 and unknown genes.
- H+ [extracellular] + L-tryptophan [extracellular] <-> H+ [cytoplasm] + L-tryptophan [cytoplasm]. L-tryptophan reversible transport via proton symport, encoded by Paeniclostridium_sordellii_W2967__.RAST.CDS.1055.
- H+ [extracellular] + L-tyrosine [extracellular] <-> H+ [cytoplasm] + L-tyrosine [cytoplasm]. L-tyrosine reversible transport via proton symport, no gene assigned.
- H+ [extracellular] + uracil [extracellular] -> H+ [cytoplasm] + uracil [cytoplasm]. uracil transport in via proton symport, encoded by Paeniclostridium_sordellii_W2967__.RAST.CDS.1956.
- Urea [extracellular] <-> Urea [cytoplasm]. Urea Transport via Facilitate Diffusion, encoded by Paeniclostridium_sordellii_W2967__.RAST.CDS.495.
- H+ [extracellular] + Uridine [extracellular] <-> H+ [cytoplasm] + Uridine [cytoplasm]. Uridine Transport in via Proton Symport Reversible, encoded by Paeniclostridium_sordellii_W2967__.RAST.CDS.273 or Paeniclostridium_sordellii_W2967__.RAST.CDS.261.
- H+ [extracellular] + L-valine [extracellular] <-> H+ [cytoplasm] + L-valine [cytoplasm]. L-valine reversible transport via proton symport, encoded by Paeniclostridium_sordellii_W2967__.RAST.CDS.651 or Paeniclostridium_sordellii_W2967__.RAST.CDS.2059 or Paeniclostridium_sordellii_W2967__.RAST.CDS.1308 or Paeniclostridium_sordellii_W2967__.RAST.CDS.2166.
- ATP [cytoplasm] + H2O [cytoplasm] + Zinc [extracellular] -> ADP [cytoplasm] + H+ [cytoplasm] + phosphate [cytoplasm] + Zinc [cytoplasm]. zinc transport via ABC system (EC 3.6.3.5), encoded by Paeniclostridium_sordellii_W2967__.RAST.CDS.2548 and Paeniclostridium_sordellii_W2967__.RAST.CDS.2549 and Paeniclostridium_sordellii_W2967__.RAST.CDS.2550.
- L-glutamate [extracellular] + Sodium [extracellular] -> L-glutamate [cytoplasm] + Sodium [cytoplasm]. Major Facilitator (Mfs) Tcdb:2.A.18.6.3, encoded by Paeniclostridium_sordellii_W2967__.RAST.CDS.586 or Paeniclostridium_sordellii_W2967__.RAST.CDS.237 or Paeniclostridium_sordellii_W2967__.RAST.CDS.1321 or Paeniclostridium_sordellii_W2967__.RAST.CDS.216 or Paeniclostridium_sordellii_W2967__.RAST.CDS.1662 or Paeniclostridium_sordellii_W2967__.RAST.CDS.3015.
- Chloride [extracellular] <-> Chloride [cytoplasm]. Major Facilitator(MFS) TCDB:2.A.1.14.6, encoded by Paeniclostridium_sordellii_W2967__.RAST.CDS.736 or Paeniclostridium_sordellii_W2967__.RAST.CDS.1446.
- ATP [cytoplasm] + Cu2+ [extracellular] + H2O [cytoplasm] -> ADP [cytoplasm] + Cu2+ [cytoplasm] + H+ [cytoplasm] + phosphate [cytoplasm]. Copper transport via ABC system (EC 3.6.3.4), encoded by Paeniclostridium_sordellii_W2967__.RAST.CDS.3160 or Paeniclostridium_sordellii_W2967__.RAST.CDS.2852 or Paeniclostridium_sordellii_W2967__.RAST.CDS.481 or Paeniclostridium_sordellii_W2967__.RAST.CDS.2457.
- ATP [cytoplasm] + Cu2+ [cytoplasm] + H2O [cytoplasm] -> ADP [cytoplasm] + Cu2+ [extracellular] + H+ [cytoplasm] + phosphate [cytoplasm]. Copper export via ATPase (EC 3.6.3, 3.6.3.4), encoded by Paeniclostridium_sordellii_W2967__.RAST.CDS.2852 or Paeniclostridium_sordellii_W2967__.RAST.CDS.3160 or Paeniclostridium_sordellii_W2967__.RAST.CDS.481 or Paeniclostridium_sordellii_W2967__.RAST.CDS.2457.
- ATP [cytoplasm] + H2O [cytoplasm] + potassium [extracellular] -> ADP [cytoplasm] + H+ [extracellular] + potassium [cytoplasm] + phosphate [cytoplasm]. H+/K+ Gastric/Non-Gastric P-ATPase And ABC ATPase (EC 3.6.3.10, 3.6.3.12), encoded by Paeniclostridium_sordellii_W2967__.RAST.CDS.1282 or Paeniclostridium_sordellii_W2967__.RAST.CDS.1283 or Paeniclostridium_sordellii_W2967__.RAST.CDS.1281.
- potassium [extracellular] <-> potassium [cytoplasm]. potassium transport via uniport reversible (facilitated diffusion), no gene assigned.
- H+ [extracellular] + potassium [cytoplasm] -> H+ [cytoplasm] + potassium [extracellular]. potassium proton antiporter irreversible, encoded by Paeniclostridium_sordellii_W2967__.RAST.CDS.2751 or Paeniclostridium_sordellii_W2967__.RAST.CDS.2752.
- ATP [cytoplasm] + H2O [cytoplasm] + magnesium [extracellular] -> ADP [cytoplasm] + H+ [cytoplasm] + magnesium [cytoplasm] + phosphate [cytoplasm]. magnesium transport via ABC system (EC 3.6.3.2), no gene assigned.
- magnesium [cytoplasm] <-> magnesium [extracellular]. magnesium transport in/out via permease (no H+), encoded by Paeniclostridium_sordellii_W2967__.RAST.CDS.443.
- ATP [cytoplasm] + H2O [cytoplasm] + D-ribose [cytoplasm] -> ADP [cytoplasm] + H+ [cytoplasm] + phosphate [cytoplasm] + D-ribose [extracellular]. D-ribose transport out via ABC system, encoded by (Paeniclostridium_sordellii_W2967__.RAST.CDS.623 or Paeniclostridium_sordellii_W2967__.RAST.CDS.329) and Paeniclostridium_sordellii_W2967__.RAST.CDS.332 and (Paeniclostridium_sordellii_W2967__.RAST.CDS.331 or Paeniclostridium_sordellii_W2967__.RAST.CDS.562) and (Paeniclostridium_sordellii_W2967__.RAST.CDS.563 or Paeniclostridium_sordellii_W2967__.RAST.CDS.330).
- ATP [cytoplasm] + H2O [cytoplasm] + D-ribose [extracellular] -> ADP [cytoplasm] + H+ [cytoplasm] + phosphate [cytoplasm] + D-ribose [cytoplasm]. D-ribose transport via ABC system (EC 3.6.3.17), encoded by (Paeniclostridium_sordellii_W2967__.RAST.CDS.329 or Paeniclostridium_sordellii_W2967__.RAST.CDS.623) and Paeniclostridium_sordellii_W2967__.RAST.CDS.332 and (Paeniclostridium_sordellii_W2967__.RAST.CDS.330 or Paeniclostridium_sordellii_W2967__.RAST.CDS.563) and (Paeniclostridium_sordellii_W2967__.RAST.CDS.331 or Paeniclostridium_sordellii_W2967__.RAST.CDS.562).

Subsystem: Transport, extracellular